Organism: Trochodendron aralioides
Source: MapMan bin assignment (PLAZA 5.0)

Genes assigned to this bin (2):
- TAR376G0379
- TAR628G0030

MapMan bin: Enzyme classification > EC_3 hydrolases > EC_3.5 hydrolase acting on carbon-nitrogen bond, other than peptide bond
Identifier: 50.3.5
Parent bin: Enzyme classification > EC_3 hydrolases
